One subsystem of Gut microbiome atlas model msp_1463, a genome-scale metabolic model of unclassified Succinivibrionaceae (metagenomic species pangenome msp_1463): 4 reactions.
The model file names no subsystems; reactions are grouped by the subsystem or pathway that their identifiers have in BiGG, VMH, KEGG or MetaCyc, so a group may be only a fragment of its pathway.

- H2O + LacCer => beta D-Galactose + Glucocerebroside in the cytosol. beta-D-Galactosyl-1,4-beta-D-glucosylceramide galactohydrolase (EC 3.2.1.23), no gene assigned.
- H2O + Sulfatide => Sulfate + H+ + Cerebroside in the cytosol. Sulfatide sulfohydrolase (EC 3.1.6.1, 3.1.6.8), no gene assigned.
- H2O + LacCer => Galactose + Glucocerebroside in the cytosol. beta-D-Galactosyl-1,4-beta-D-glucosylceramide galactohydrolase (EC 3.2.1.23), no gene assigned.
- H2O + Digalactosylceramide => Galactose + Cerebroside in the cytosol. Digalactosylceramide galactohydrolase (EC 3.2.1.22), no gene assigned.

Subsystem: Sphingolipid metabolism